Biosynthesis of various plant secondary metabolites - Hoyosella subflava
KEGG pathway asd00999
Organism: Hoyosella subflava (Prokaryotes > Bacteria > Actinomycetota > Hoyosella)
The steps and any description are KEGG's general ones. This genome's genes are matched to them by orthology.
Class: Metabolism > Biosynthesis of other secondary metabolites

Reactions:
  L-Methionine => S-Adenosyl-L-methionine. Orthophosphate + Diphosphate + S-Adenosyl-L-methionine <=> ATP + L-Methionine + H2O (R00177, EC 2.5.1.6). Catalysed by S-adenosylmethionine synthetase: metK (AS9A_1864).
  cis-beta-D-Glucosyl-2-hydroxycinnamate => cis-2-Hydroxycinnamate. cis-beta-D-Glucosyl-2-hydroxycinnamate + H2O <=> cis-2-Hydroxycinnamate + D-Glucose (R04998, EC 3.2.1.21). Catalysed by beta-glucosidase: AS9A_1424.
  3-Dehydroshikimate => 3,5-Dehydroshikimate. 3-Dehydroshikimate + NADP+ <=> 3,5-Dehydroshikimate + NADPH + H+ (R12885, EC 1.1.1.25). Catalysed by shikimate dehydrogenase: AS9A_2047.

Compounds on the reference map, across all species:
S-Adenosyl-L-methionine; Acetyl-CoA; Oxaloacetate; L-Aspartate; L-Methionine; Phosphoenolpyruvate; L-Tryptophan; L-Phenylalanine; L-Tyrosine; Malonyl-CoA; Anthranilate; Agmatine; p-Coumaroyl-CoA; Chorismate; Prephenate; Caffeoyl-CoA; Geranylgeranyl diphosphate; Feruloyl-CoA; trans-Cinnamate; trans,trans-Farnesyl diphosphate; Indole; Shikimate; Coniferyl alcohol; Squalene; Bergaptol; Xanthotoxol; (S)-2,3-Epoxysqualene; 1-O-Galloyl-beta-D-glucose; 3-(2-Hydroxyphenyl)propanoate; Gallate; Scopolin; Bergapten; Scopoletin; trans-2-Hydroxycinnamate; Xanthotoxin; Isopimpinellin; Dihydrocoumarin; 3-Dehydroshikimate; 5-Hydroxyxanthotoxin; Indoleglycerol phosphate; p-Coumaroylagmatine; Pentagalloylglucose; DIMBOA-glucoside; trans-beta-D-Glucosyl-2-hydroxycinnamate; Nicotianamine; (+)-Pinoresinol; cis-2-Hydroxycinnamate; cis-beta-D-Glucosyl-2-hydroxycinnamate; Coumarin; Zeaxanthin; Dronabinol; Cannabidiol; Gramine; Hordatine A; Hordatine B; Crocetin; Crocin; beta-Amyrin; Echinocystic acid; Ginsenoside Rg1; Quillaic acid; Angelicin; Esculetin; Fraxetin; Marmesin; Psoralen; Scoparone; Umbelliferone; Deoxypodophyllotoxin; Dihydroanhydropodorhizol; Lariciresinol; Matairesinol; Cannabidiolic acid; Podophyllotoxin; 3-Hydroxyindolin-2-one; Indolin-2-one; 2'-Deoxymugineic acid; 3''-Deamino-3''-oxonicotianamine; Mugineic acid; 3-Epihydroxymugineic acid; 3-Epihydroxy-2'-deoxymugineic acid; HBOA; DIBOA; DIBOA-glucoside; Picrocrocin; Safranal; Oleanolic acid; trans-Crocetin (beta-D-glucosyl) (beta-D-gentibiosyl) ester; TRIBOA-glucoside; Isoscopoletin; Osthenol; Demethylsuberosin; Secoisolariciresinol; Feruloylagmatine; (+)-Columbianetin; Crocetin dialdehyde; (3S)-3-Hydroxycyclocitral; Dammarenediol-II; beta-D-Glucosyl crocetin; Bis(beta-D-glucosyl) crocetin; beta-D-Gentiobiosyl crocetin; Cannabigerolate; 3,5,7-Trioxododecanoyl-CoA; 2,4-Dihydroxy-6-pentylbenzoate; (-)-Lariciresinol; (-)-Pinoresinol; (+)-Secoisolariciresinol; Ginsenoside Rb1; Protopanaxadiol; Protopanaxatriol; Ginsenoside Rd; Ginsenoside Rg3; Ginsenoside F2; Ginsenoside F1; beta-Citraurin; Bursehernin; (-)-5'-Demethylyatein; Pluviatolide; 6-Hydroxyferuloyl-CoA; 3-(Aminomethyl)indole; (1H-Indol-3-yl)-N-methylmethanamine; Delta9-Tetrahydrocannabinolate; Sideretin; 2,4-Dihydroxycinnamoyl-CoA; Ginsenoside C-K; (20S)-Ginsenoside Rh2; Ginsenoside Rh1; Bergamottin; Epoxybergamottin; 6',7'-Dihydroxybergamottin; 3,5-Dehydroshikimate; 5,8-Dihydroxypsoralen; 8-Hydroxybergapten; 6,7,8-Trihydroxycoumarin; Quillaic acid 3-O-beta-D-glucuronide; Quillaic acid 3-O-beta-D-galactosyl-1,2-beta-D-glucuronide; Quillaic acid 3-O-beta-D-xylosyl-1,3-(beta-D-galactosyl-1,2)-beta-D-glucuronide; Quillaic acid 3-O-alpha-L-rhamnosyl-1,3-(beta-D-galactosyl-1,2)-beta-D-glucuronide; Quillaic acid 3-O-beta-D-xylosyl-1,3-(beta-D-galactosyl-1,2)-beta-D-glucuronide-28-O-beta-D-fucoside; Quillaic acid 3-O-alpha-L-rhamnosyl-1,3-(beta-D-galactosyl-1,2)-beta-D-glucuronide-28-O-beta-D-fucoside; Quillaic acid 3-O-beta-D-xylosyl-1,3-(beta-D-galactosyl-1,2)-beta-D-glucuronide-28-O-alpha-L-rhamnosyl-1,2-beta-D-fucoside; Quillaic acid 3-O-alpha-L-rhamnosyl-1,3-(beta-D-galactosyl-1,2)-beta-D-glucuronide-28-O-alpha-L-rhamnosyl-1,2-beta-D-fucoside; Quillaic acid 3-O-beta-D-xylosyl-1,3-(beta-D-galactosyl-1,2)-beta-D-glucuronide-28-O-beta-D-xylosyl-1,4-alpha-L-rhamnosyl-1,2-beta-D-fucoside; Quillaic acid 3-O-alpha-L-rhamnosyl-1,3-(beta-D-galactosyl-1,2)-beta-D-glucuronide-28-O-beta-D-xylosyl-1,4-alpha-L-rhamnosyl-1,2-beta-D-fucoside; Quillaic acid 3-O-beta-D-xylosyl-1,3-(beta-D-galactosyl-1,2)-beta-D-glucuronide-28-O-beta-D-xylosyl-1,3-beta-D-xylosyl-1,4-alpha-L-rhamnosyl-1,2-beta-D-fucoside; Quillaic acid 3-O-alpha-L-rhamnosyl-1,3-(beta-D-galactosyl-1,2)-beta-D-glucuronide-28-O-beta-D-xylosyl-1,3-beta-D-xylosyl-1,4-alpha-L-rhamnosyl-1,2-beta-D-fucoside; Quillaic acid 3-O-beta-D-xylosyl-1,3-(beta-D-galactosyl-1,2)-beta-D-glucuronide-28-O-beta-D-apiosyl-1,3-beta-D-xylosyl-1,4-alpha-L-rhamnosyl-1,2-beta-D-fucoside; Quillaic acid 3-O-alpha-L-rhamnosyl-1,3-(beta-D-galactosyl-1,2)-beta-D-glucuronide-28-O-beta-D-apiosyl-1,3-beta-D-xylosyl-1,4-alpha-L-rhamnosyl-1,2-beta-D-fucoside; Quillaic acid 3-O-beta-D-xylosyl-1,3-(beta-D-galactosyl-1,2)-beta-D-glucuronide 28-O-beta-D-apiosyl-1,3-beta-D-xylosyl-1,4-(beta-D-glucosyl-1,3)-alpha-L-rhamnosyl-1,2-(alpha-L-rhamnosyl-1,3)-4-O-acetyl-beta-D-fucoside

Related pathways:
  Glycolysis / Gluconeogenesis; Citrate cycle (TCA cycle); Cysteine and methionine metabolism; Phenylalanine, tyrosine and tryptophan biosynthesis; Terpenoid backbone biosynthesis
